Cell wall organisation > pectin > rhamnogalacturonan II > biosynthesis > 2-keto-3-deoxymanno-octulosonic acid (KDO) biosynthesis
Chara braunii, MapMan bin assignment (PLAZA 5.0)

Identifier: 21.3.3.1.2
Parent bin: Cell wall organisation > pectin > rhamnogalacturonan II > biosynthesis
Child terms with annotated genes: Cell wall organisation > pectin > rhamnogalacturonan II > biosynthesis > 2-keto-3-deoxymanno-octulosonic acid (KDO) biosynthesis > D-arabinose-5-phosphate isomerase (1); Cell wall organisation > pectin > rhamnogalacturonan II > biosynthesis > 2-keto-3-deoxymanno-octulosonic acid (KDO) biosynthesis > KDO-8-phosphate synthase (1); Cell wall organisation > pectin > rhamnogalacturonan II > biosynthesis > 2-keto-3-deoxymanno-octulosonic acid (KDO) biosynthesis > CMP-KDO synthetase (2)

Cell wall organisation > pectin > rhamnogalacturonan II > biosynthesis > 2-keto-3-deoxymanno-octulosonic acid (KDO) biosynthesis > D-arabinose-5-phosphate isomerase (1):
CBR_g20340

Cell wall organisation > pectin > rhamnogalacturonan II > biosynthesis > 2-keto-3-deoxymanno-octulosonic acid (KDO) biosynthesis > KDO-8-phosphate synthase (1):
CBR_g41577

Cell wall organisation > pectin > rhamnogalacturonan II > biosynthesis > 2-keto-3-deoxymanno-octulosonic acid (KDO) biosynthesis > CMP-KDO synthetase (2):
CBR_g29613, CBR_g31446
